Photosynthesis > photophosphorylation > chlororespiration > NADH dehydrogenase-like (NDH) complex > assembly and maintenance > assembly factor (CRR42)
Spirodela polyrhiza, MapMan bin assignment (MapMan store resource 545)

Identifier: 1.1.8.1.6.9
Parent bin: Photosynthesis > photophosphorylation > chlororespiration > NADH dehydrogenase-like (NDH) complex > assembly and maintenance

Genes assigned to this bin (1):
- spipo3g0086600
